Butanoate metabolism in Cohnella luojiensis

Class: Lipid metabolism. Proteins placed by automatic annotation (unreviewed entries).

Other members. Genes: E2980_11215 (A0A4Y8M255)
